CDP-diacylglycerol biosynthesis in Chloracidobacterium thermophilum B

Class: Phospholipid metabolism. Proteins placed by automatic annotation (unreviewed entries).

Sub-pathway: CDP-diacylglycerol from sn-glycerol 3-phosphate
Step 3 of 3: phosphatidate cytidylyltransferase (EC 2.7.7.41). Genes: Cabther_A1454 (G2LHE1)
  a 1,2-diacyl-sn-glycero-3-phosphate + CTP + H(+) = a CDP-1,2-diacyl-sn-glycerol + diphosphate [RHEA:16229]
